Organism: Segatella copri DSM 18205. Proteins placed by automatic annotation (unreviewed entries).

Sub-pathway: GMP from XMP (L-Gln route)
Step 1 of 1: GMP synthase (glutamine-hydrolyzing) (EC 6.3.5.2). Genes: guaA (PREVCOP_03555, D1P8M0)
  XMP + L-glutamine + ATP + H2O = GMP + L-glutamate + AMP + diphosphate + 2 H(+) [RHEA:11680]

Pathway: GMP biosynthesis (purine metabolism) in Segatella copri DSM 18205.
